Organism: Pseudidiomarina donghaiensis. Proteins placed by automatic annotation (unreviewed entries).

Sub-pathway: glycine from L-serine
Step 1 of 1: glycine hydroxymethyltransferase (EC 2.1.2.1). Genes: glyA (CWE24_03595, A0A432XLJ8)
  (6R)-5,10-methylene-5,6,7,8-tetrahydrofolate + glycine + H2O = (6S)-5,6,7,8-tetrahydrofolate + L-serine [RHEA:15481]

Pathway: glycine biosynthesis (amino-acid biosynthesis) in Pseudidiomarina donghaiensis.
